Organism: Corchorus capsularis

Inferred computationally, by protein orthology, from the curated rice pathway; names of forms and residue numbers follow that pathway's proteins.

Steps in order:

Step 1: Conversion of G6P to F6P
Outputs: Fru(6)P
Compartment: cytosol
Catalysed by: glucose 6-phosphate isomerases, glucose-6-phosphate isomerase activity (EC 5.3.1.9)
Where:
  Fru(6)P = beta-D-fructofuranose 6-phosphate(2-)
  glucose 6-phosphate isomerases = any of CCACVL1_08896
Next: step 2
Leads on, in another pathway, to: mannose-6-phosphate->fructose-6-phosphate

Step 2: Conversion of F6P to M6P
Reaction: Fru(6)P → Man6P
Compartment: cytosol
Catalysed by: CCACVL1_13116, mannose-6-phosphate isomerase activity (EC 5.3.1.8)
Where:
  Man6P = D-mannopyranose 6-phosphate(2-)
Follows, from another pathway: Mannokinase
Next: step 3

Step 3: Conversion of M6P to M1P
Reaction: Man6P → alpha-D-mannose 1-phosphate
Compartment: cytosol
Catalysed by: CCACVL1_14171, phosphomannomutase activity (EC 5.4.2.8)
Follows, from another pathway: Mannokinase
Next: step 4

Step 4: Conversion of M1P to GDP-mannose
Reaction: alpha-D-mannose 1-phosphate + GTP → GDP-Man + PPi
Compartment: cytosol
Catalysed by: Homologues of mannose-1-phosphate guanyltransferase, mannose-1-phosphate guanylyltransferase (GTP) activity (EC 2.7.7.13)
Where:
  GDP-Man = GDP-alpha-D-mannose(2-)
  Homologues of mannose-1-phosphate guanyltransferase = any of CCACVL1_21171, CCACVL1_25084
Next: step 5

Step 5: Conversion of GDP-mannose to GDP-galactose
Reaction: GDP-Man → GDP-L-galactose
Compartment: cytosol
Catalysed by: CCACVL1_27289, GDP-mannose 3,5-epimerase activity (EC 5.1.3.18)

Step 6: Conversion of G1P to L-Gal
Reaction: alpha-L-galactose-1-phosphate [cytosol] + H2O → L-galactose [cytosol] + Pi [cytosol]
Catalysed by: CCACVL1_15291 [cytosol], L-galactose-1-phosphate phosphatase activity
Where:
  alpha-L-galactose-1-phosphate = beta-L-galactose 1-phosphate
  L-galactose = alpha-L-galactose
Next: step 7

Step 7: Conversion of L-Gal to L-galactono-1,4-lactone
Reaction: NAD+ + L-galactose → NADH + H+ + L-galactono-1,4-lactone
Compartment: cytosol
Catalysed by: Homologues of L-galactose dehydrogenase, L-galactose dehydrogenase activity (EC 1.1.1.316)
Where:
  Homologues of L-galactose dehydrogenase = any of CCACVL1_16215, CCACVL1_16216
Next: step 8

Step 8: Formation of ascorbate from L-galactono-1,4-lactone
Reaction: 2 ferricytochrome c [mitochondrial inner membrane] + L-galactono-1,4-lactone [cytosol] → 2 ferrocytochrome c [mitochondrial inner membrane] + 3 H+ [mitochondrial intermembrane space] + AscH- [cytosol]
Catalysed by: CCACVL1_04495 [mitochondrial inner membrane], galactonolactone dehydrogenase activity (EC 1.3.2.3)
Where:
  AscH- = L-ascorbate

Genes (10): CCACVL1_04495, CCACVL1_08896, CCACVL1_13116, CCACVL1_14171, CCACVL1_15291, CCACVL1_16215, CCACVL1_16216, CCACVL1_21171, CCACVL1_25084, CCACVL1_27289

Pathway: Ascorbate biosynthesis
Plant Reactome R-CCP-1119410; GO: L-ascorbic acid biosynthetic process (GO:0019853)

Parent pathway: Cofactor biosyntheses